Organism: Domibacillus iocasae. Proteins placed by automatic annotation (unreviewed entries).

Sub-pathway: L-homoserine from L-aspartate
Step 1 of 3: aspartate kinase (EC 2.7.2.4). Genes: BA724_10690 (A0A1E7DKP1), BA724_07020 (A0A1E7DPN8)
  L-aspartate + ATP = 4-phospho-L-aspartate + ADP [RHEA:23776]
Step 2 of 3: aspartate-semialdehyde dehydrogenase (EC 1.2.1.11). Genes: asd (BA724_10695, A0A1E7DKF7)
  L-aspartate 4-semialdehyde + phosphate + NADP(+) = 4-phospho-L-aspartate + NADPH + H(+) [RHEA:24284]
Step 3 of 3: homoserine dehydrogenase (EC 1.1.1.3). Genes: BA724_02700 (A0A1E7DRM5)
  L-homoserine + NADP(+) = L-aspartate 4-semialdehyde + NADPH + H(+) [RHEA:15761]

Sub-pathway: L-methionine from L-homocysteine (MetH route)
Step 1 of 1: methionine synthase (EC 2.1.1.13). Genes: BA724_03590 (A0A1E7DQ27)
  (6S)-5-methyl-5,6,7,8-tetrahydrofolate + L-homocysteine = (6S)-5,6,7,8-tetrahydrofolate + L-methionine [RHEA:11172]

Sub-pathway: O-acetyl-L-homoserine from L-homoserine
Step 1 of 1: homoserine O-acetyltransferase (EC 2.3.1.31). Genes: metAA (BA724_03925, A0A1E7DQ00)
  L-homoserine + acetyl-CoA = O-acetyl-L-homoserine + CoA [RHEA:13701]

Pathway: L-methionine biosynthesis via de novo pathway (amino-acid biosynthesis) in Domibacillus iocasae.
